# Monobactam biosynthesis - Acidithiobacillus ferrianus
KEGG pathway afh00261
Organism: Acidithiobacillus ferrianus (Prokaryotes > Bacteria > other Pseudomonadota > Acidithiobacillus)
Genes are placed on KEGG's reference pathway by orthology. The organism may not use every step.
Only part of this genome's gene assignments is listed here.
Class: Metabolism > Biosynthesis of other secondary metabolites

## Reactions
  L-Aspartate => 4-Phospho-L-aspartate. ATP + L-Aspartate <=> ADP + 4-Phospho-L-aspartate (R00480, EC 2.7.2.4). Catalysed by aspartate kinase: GL267_002100.
  Sulfate => Adenylyl sulfate. ATP + Sulfate <=> Diphosphate + Adenylyl sulfate (R00529, EC 2.7.7.4). Catalysed by sulfate adenylyltransferase subunit 2: cysD (GL267_015580); sulfate adenylyltransferase: sat (GL267_009860).
  Pyruvate + L-Aspartate 4-semialdehyde => (2S,4S)-4-Hydroxy-2,3,4,5-tetrahydrodipicolinate. L-Aspartate 4-semialdehyde + Pyruvate <=> (2S,4S)-4-Hydroxy-2,3,4,5-tetrahydrodipicolinate + H2O (R10147, EC 4.3.3.7). Catalysed by 4-hydroxy-tetrahydrodipicolinate synthase: dapA (GL267_002855).
  (2S,4S)-4-Hydroxy-2,3,4,5-tetrahydrodipicolinate => 2,3,4,5-Tetrahydrodipicolinate. 2,3,4,5-Tetrahydrodipicolinate + NAD+ + H2O <=> (2S,4S)-4-Hydroxy-2,3,4,5-tetrahydrodipicolinate + NADH + H+ (R04198, EC 1.17.1.8). Catalysed by 4-hydroxy-tetrahydrodipicolinate reductase: dapB (GL267_012640).
  (2S,4S)-4-Hydroxy-2,3,4,5-tetrahydrodipicolinate => 2,3,4,5-Tetrahydrodipicolinate. 2,3,4,5-Tetrahydrodipicolinate + NADP+ + H2O <=> (2S,4S)-4-Hydroxy-2,3,4,5-tetrahydrodipicolinate + NADPH + H+ (R04199, EC 1.17.1.8). Catalysed by 4-hydroxy-tetrahydrodipicolinate reductase: dapB.
